Beta-ketoadipate pathway in Corynebacterium tapiri

Class: Aromatic compound metabolism. Proteins placed by automatic annotation (unreviewed entries).

Sub-pathway: 5-oxo-4,5-dihydro-2-furylacetate from catechol
Step 3 of 3: muconolactone Delta-isomerase (EC 5.3.3.4). Genes: catC (FHE74_01280, A0A5C4U609)
  (S)-muconolactone = (4,5-dihydro-5-oxofuran-2-yl)-acetate [RHEA:12348]
